Organism: Candidatus Sulfobium mesophilum. Proteins placed by automatic annotation (unreviewed entries).

Member: glycine hydroxymethyltransferase (EC 2.1.2.1). Genes: glyA (NBG4_150002, A0A2U3QEZ5)
  (6R)-5,10-methylene-5,6,7,8-tetrahydrofolate + glycine + H2O = (6S)-5,6,7,8-tetrahydrofolate + L-serine [RHEA:15481]
Member: methylenetetrahydrofolate reductase (NADH) (EC 1.5.1.54); methylenetetrahydrofolate reductase [NAD(P)H] (EC 1.5.1.20). Genes: metF (NBG4_470002, A0A2U3QIF5)
  (6S)-5-methyl-5,6,7,8-tetrahydrofolate + NAD(+) = (6R)-5,10-methylene-5,6,7,8-tetrahydrofolate + NADH + H(+) [RHEA:19821]
Member: formate--tetrahydrofolate ligase (EC 6.3.4.3). Genes: fhs (NBG4_440015, A0A2U3QIB7)
  (6S)-5,6,7,8-tetrahydrofolate + formate + ATP = (6R)-10-formyltetrahydrofolate + ADP + phosphate [RHEA:20221]
Member: methylenetetrahydrofolate dehydrogenase (NADP(+)) (EC 1.5.1.5); methenyltetrahydrofolate cyclohydrolase (EC 3.5.4.9). Genes: folD (NBG4_430022, A0A2U3QI90), folD (NBG4_680009, A0A2U3QJW7)
  (6R)-5,10-methylene-5,6,7,8-tetrahydrofolate + NADP(+) = (6R)-5,10-methenyltetrahydrofolate + NADPH [RHEA:22812]
  (6R)-5,10-methenyltetrahydrofolate + H2O = (6R)-10-formyltetrahydrofolate + H(+) [RHEA:23700]

Pathway: tetrahydrofolate interconversion (one-carbon metabolism) in Candidatus Sulfobium mesophilum.
